7-cyano-7-deazaguanine biosynthesis in Actinomadura kijaniata

Class: Purine metabolism. Proteins placed by automatic annotation (unreviewed entries).

Member: 6-carboxytetrahydropterin synthase (EC 4.1.2.50). Genes: HNR61_008072 (A0A7W3LXY7), HNR61_000389 (A0A7W3QIY4)
  7,8-dihydroneopterin 3'-triphosphate + H2O = 6-carboxy-5,6,7,8-tetrahydropterin + triphosphate + acetaldehyde + 2 H(+) [RHEA:27966]
Member: 7-carboxy-7-deazaguanine synthase (EC 4.3.99.3). Genes: queE (HNR61_008071, A0A7W3LXX3)
  6-carboxy-5,6,7,8-tetrahydropterin + H(+) = 7-carboxy-7-carbaguanine + NH4(+) [RHEA:27974]
